Ligand: NPPC
Organism: Pan troglodytes

Receptors in cell-cell communication lists:
- NPR1: listed by ConnectomeDB2025; inferred from the human pair; PMID 39261724, 7901875
- NPR2: listed by ConnectomeDB2025; inferred from the human pair; PMID 12709393, 1309330, 1672777, 19805384
- NPR3: listed by ConnectomeDB2025; inferred from the human pair; PMID 11533490, 1309330